# Glycerolipid metabolism - Secundilactobacillus paracollinoides
KEGG pathway lpd00561
Organism: Secundilactobacillus paracollinoides (Prokaryotes > Bacteria > Bacilli > Secundilactobacillus)
Derived from the reference map by orthology, which does not show that the pathway is active here.
Class: Metabolism > Lipid metabolism

[Reactions]
1-Acyl-sn-glycerol 3-phosphate => Phosphatidate. Phosphatidate + CoA <=> 1-Acyl-sn-glycerol 3-phosphate + Acyl-CoA (R02241, EC 2.3.1.51). Catalysed by 1-acyl-sn-glycerol-3-phosphate acyltransferase: AYR62_04905, AYR62_06205.
Glycerol => sn-Glycerol 3-phosphate. ATP + Glycerol <=> ADP + sn-Glycerol 3-phosphate (R00847, EC 2.7.1.30). Catalysed by glycerol kinase: glpK (AYR62_00495), glpK (AYR62_06585).
Acyl phosphate + sn-Glycerol 3-phosphate => 1-Acyl-sn-glycerol 3-phosphate. Acyl phosphate + sn-Glycerol 3-phosphate <=> 1-Acyl-sn-glycerol 3-phosphate + Orthophosphate (R12241, EC 2.3.1.275). Catalysed by acyl phosphate:glycerol-3-phosphate acyltransferase: AYR62_06025, AYR62_06200.
1,2-Diacyl-sn-glycerol => Phosphatidate. ATP + 1,2-Diacyl-sn-glycerol <=> ADP + Phosphatidate (R02240, EC 2.7.1.107). Catalysed by diacylglycerol kinase (ATP): AYR62_08045.
Diglucosyldiacylglycerol => Glycerophosphoglycoglycerolipid. Phosphatidylglycerol + Diglucosyldiacylglycerol <=> 1,2-Diacyl-sn-glycerol + Glycerophosphoglycoglycerolipid (R05081, EC 2.7.8.20). Catalysed by lipoteichoic acid synthase: AYR62_09255, AYR62_04125.
Digalactosyl-diacylglycerol => 1,2-Diacyl-3-beta-D-galactosyl-sn-glycerol. Digalactosyl-diacylglycerol + H2O <=> 1,2-Diacyl-3-beta-D-galactosyl-sn-glycerol + D-Galactose (R04470, EC 3.2.1.22). Catalysed by alpha-galactosidase: AYR62_00445, AYR62_01935.
1,2-Diacyl-sn-glycerol => 1,2-Diacyl-3-alpha-D-glucosyl-sn-glycerol. UDP-glucose + 1,2-Diacyl-sn-glycerol <=> UDP + 1,2-Diacyl-3-alpha-D-glucosyl-sn-glycerol (R10850, EC 2.4.1.337). Catalysed by 1,2-diacylglycerol 3-alpha-glucosyltransferase: AYR62_07850.
alpha-Kojibiosyldiacylglycerol => Glycerophosphoglycoglycerolipid. Phosphatidylglycerol + alpha-Kojibiosyldiacylglycerol <=> 1,2-Diacyl-sn-glycerol + Glycerophosphoglycoglycerolipid (R10849, EC 2.7.8.20). Catalysed by lipoteichoic acid synthase: AYR62_09255, AYR62_04125.
Glycerol <=> Glycerone. Glycerol + NAD+ <=> Glycerone + NADH + H+ (R01034, EC 1.1.1.6). Catalysed by glycerol dehydrogenase: AYR62_15040.
D-Glycerate => 2-Phospho-D-glycerate. D-Glycerate + ATP <=> 2-Phospho-D-glycerate + ADP (R08572, EC 2.7.1.165). Catalysed by glycerate 2-kinase: AYR62_06050.
3-Hydroxypropanal => Propane-1,3-diol. Propane-1,3-diol + NAD+ <=> 3-Hydroxypropanal + NADH + H+ (R03119, EC 1.1.1.202). Catalysed by 1,3-propanediol dehydrogenase: AYR62_12570.
Acyl-[acyl-carrier protein] => Acyl phosphate. Acyl-[acyl-carrier protein] + Orthophosphate <=> Acyl phosphate + Acyl-carrier protein (R12240, EC 2.3.1.274). Catalysed by phosphate acyltransferase: AYR62_06695.
